Myo-inositol biosynthesis in Aspergillus sclerotioniger CBS 115572

Class: Polyol metabolism. Proteins placed by automatic annotation (unreviewed entries).

Sub-pathway: myo-inositol from D-glucose 6-phosphate
Step 1 of 2: inositol-3-phosphate synthase (EC 5.5.1.4). Genes: BO94DRAFT_533448 (A0A317X1A0)
  D-glucose 6-phosphate = 1D-myo-inositol 3-phosphate [RHEA:10716]
Step 2 of 2: inositol-phosphate phosphatase (EC 3.1.3.25). Genes: BO94DRAFT_555350 (A0A317X4N5)
  a myo-inositol phosphate + H2O = myo-inositol + phosphate [RHEA:24056]
